Organism: Seohaeicola zhoushanensis. Proteins placed by automatic annotation (unreviewed entries).

Sub-pathway: dUMP from dCTP (dUTP route)
Step 2 of 2: dUTP diphosphatase (EC 3.6.1.23). Genes: dut (GCM10017056_38410, A0A8J3GZJ9)
  dUTP + H2O = dUMP + diphosphate + H(+) [RHEA:10248]

Pathway: dUMP biosynthesis (pyrimidine metabolism) in Seohaeicola zhoushanensis.
